matairesinol biosynthesis

Organism: Boechera stricta
Source: BstrictaCyc enzyme list, placed on PMN pathways by enzyme name (computationally predicted pathway/genome database)

Identifier: PWY-5466
Pathway class: Lignan Biosynthesis
Linked pathways: (+)-pinoresinol -> sesamin biosynthesis; coniferyl alcohol -> phenylpropanoid biosynthesis
Evidence in the reference record: computational

Summary (from the reference record of this pathway):
General background: Lignans are a group of dimeric and/or oligomeric plant natural compounds of phenylpropanoid origin. They represent a structurally highly diverse compound class that is characterized by a 8,8'-linkage found in the C6-C3 dimers of coniferyl alcohol or other cinnamoyl alcohols although other interunit linkages (e.g. 8-5', 8-O-4) may also occur. Lignans and lignins are biosynthesized in two major branches which descend from the phenylpropanoid pathway. During the conquest of land this pathway has been substantially advanced with consequences for derivative biosyntheses such as for lignins/lignans, hydrolyzable and condensed tannins and flavonoids. Lignans are widespread among the plant kingdom but have not been found in aquatic plants such as algae indicating their crucial contribution to adaptation and fitness of terrestrial plants [PMID 11423139]. The structural biopolymers lignins and lignans accomplish different tasks in plants, lignins are involved in structural support and lignans have been attributed to protection and defense as their primary physiological functions. Taken together lignins and lignans count for about 30% of carbon in vascular plants. Beside their recognized functions as defense compounds in plants some lignans have attracted the attention of scientists because of their application in medicine and human health. Lignans possess most effective health protective and curative properties and have been employed as antioxidants [PMID 14995053], anti-carcinogenic agents [PMID 10800470] [PMID 16311631] and phytoestrogens [PMID 15377220]. Lignans can be subdivided into several structural subfamilies. The matairesinol pathway is an excellent example for a pathway that not only contains several types of lignans but also gives rise to other lignan subfamilies. (+)-pinoresinol (a furofuran) is sequentially converted to (+)-lariciresinol (a benzylaryltetrahydrofuran), (-)-secoisolariciresinol (a dibenzylbutane) and (-)-matairesinol (a dibenzylbutyrolactone) which is an intermediate in the biosynthetic route towards podophyllotoxin (an aryltetrahydronaphthalene) (compare 6-methoxypodophyllotoxin biosynthesis). About the pathway: Most lignans are optically active which results from the stereo-specific linkage that builds the various dimers. The unique protein that mediates the regio- and stereospecificity of bimolecular phenoxy radical coupling to generate oligomeric lignans and polymeric lignins has been identified and characterized [PMID 8994027]. It could be demonstrated that this protein forms a multigene family in plants [PMID 12359517] which are not limited to the formation of lignans but has been found to be involved in other biosyntheses of various phenolics employing corresponding radicals. The protein named 'dirigent protein' (DP) does not express any catalytic activity and serves only to bind and orientate the coniferyl alcohol-derived free radicals [PMID 10859176] [PMID 16023845]. The first step of the biosynthesis therefore includes two proteins, one enzyme which may be a unspecific oxidase and/or laccase and the dirigent protein mediating the radical-radical coupling with two coniferyl alcohol radical substrates [PMID 12135368] [PMID 14992596]. Two distinct enzyme classes of (+)-pinoresinol/(+)-lariciresinol reductase (PLR) have been identified that catalyze the second step in the matairesinol biosynthesis. Those enzymes are bifunctional and catalyze the enantioselective reduction of (+)-pinoresinol and (+)-lariciresinol towards (-)-secoisolaricinol as discovered in Forsythia [PMID 8910615] - left branch of the pathway- or engenders the formation of the opposite enantiomer (+)-secoisolariciresinol from (-)-pinoresinol and (-)-lariciresinol intermediates as demonstrated in western red cedar [PMID 9872995] - right branch of the pathway. Those enantiospecific enzymes have also been found in different species of the same genus [PMID 15949826]. Another bifunctional enzyme, i.e. (-)-secoisolariciresinol dehydrogenase (SDH) affords the formation of (-)-matairesinol [PMID 2037574] via the stable intermediate (-)-lactol [PMID 11278426]. The reaction mechanism was investigated in detail by means of the crystallized protein and it was shown that a catalytic triad with a strictly conserved tyrosine residue [PMID 15653677] was essential for catalytic activity [PMID 16493463].

Reactions in order:
1. 2 coniferyl alcohol + hydrogen peroxide => 2 coniferyl alcohol radical + 2 H2O (EC 1.11.1.7; RXN-17352)
   no enzyme is linked to this step in the database
2. 4 coniferyl alcohol + dioxygen => 4 coniferyl alcohol radical + 2 H2O (EC 1.10.3.2; RXN-17351)
   no enzyme is linked to this step in the database
3. 2 coniferyl alcohol radical => (+)-pinoresinol (EC 1.10.3.-; RXN-8677)
   no enzyme is linked to this step in the database
   follows step 1
4. H+ + (+)-pinoresinol + NADPH => (+)-lariciresinol + NADP+ (EC 1.23.1.1; RXN-8678)
   enzyme: (-)-pinoresinol reductase, encoded by Bostr.2021s0127
   enzyme: (+)-pinoresinol reductase, encoded by Bostr.3359s0148
5. (+)-lariciresinol + NADPH + H+ => (-)-secoisolariciresinol + NADP+ (EC 1.23.1.2; RXN-8679)
   no enzyme is linked to this step in the database
6. (-)-secoisolariciresinol + NAD+ => H+ + (3R,4R)-3,4-bis(4-hydroxy-3-methoxybenzyl)tetrahydro-2-furanol + NADH (EC 1.1.1; RXN-8680)
   no enzyme is linked to this step in the database
7. (3R,4R)-3,4-bis(4-hydroxy-3-methoxybenzyl)tetrahydro-2-furanol + NAD+ => H+ + (-)-matairesinol + NADH (EC 1.1.1.-; RXN-8681)
   no enzyme is linked to this step in the database
8. 2 coniferyl alcohol radical => (-)-pinoresinol (RXN-17353)
   no enzyme is linked to this step in the database
   follows step 2, 1
9. (-)-pinoresinol + NADPH + H+ => (-)-lariciresinol + NADP+ (EC 1.23.1.3; RXN-8683)
   enzyme: (-)-pinoresinol reductase, encoded by Bostr.2021s0127
   enzyme: (+)-pinoresinol reductase, encoded by Bostr.3359s0148
10. (-)-lariciresinol + NADPH + H+ => (+)-secoisolariciresinol + NADP+ (EC 1.23.1.4; RXN-8684)
   no enzyme is linked to this step in the database

Genes (2): Bostr.2021s0127, Bostr.3359s0148
